Fluorobenzoate degradation - Streptacidiphilus sp. P02-A3a
KEGG pathway strh00364
Organism: Streptacidiphilus sp. P02-A3a (Prokaryotes > Bacteria > Actinomycetota > Streptacidiphilus)
The steps and any description are KEGG's general ones. This genome's genes are matched to them by orthology.
Class: Metabolism > Xenobiotics biodegradation and metabolism

## Reactions
5-Fluoromuconolactone => 2-Maleylacetate. 5-Fluoromuconolactone + H2O <=> 2-Maleylacetate + Hydrofluoric acid (R08120, EC 3.1.1.45). Catalysed by carboxymethylenebutenolidase: GXP74_12080, GXP74_23175, GXP74_24695.
4-Fluoromuconolactone => 2-Maleylacetate. 4-Fluoromuconolactone + H2O <=> 2-Maleylacetate + Hydrofluoric acid (R08121, EC 3.1.1.45). Catalysed by carboxymethylenebutenolidase: GXP74_12080, GXP74_23175, GXP74_24695.
